MapMan bin: Redox homeostasis > thiol-based redox regulation > thioredoxin activities > H-type thioredoxin
Species: Brassica rapa
Database: MapMan bin assignment (PLAZA 5.0)
Identifier: 10.4.3.2
Parent bin: Redox homeostasis > thiol-based redox regulation > thioredoxin activities

Genes assigned to this bin (17):
- BraA06t24696Z
- BraA03t13916Z
- BraA09t37626Z
- BraA09t39872Z
- BraA09t40390Z
- BraA10t42955Z
- BraA04t16102Z
- BraA04t18835Z
- BraA09t37426Z
- BraA07t29959Z
- BraA07t30769Z
- BraA03t12808Z
- BraA08t32627Z
- BraA09t41790Z
- BraA07t30770Z
- BraA05t22023Z
- BraA07t29713Z
